# Ascorbate and aldarate metabolism - Anaerococcus vaginalis
KEGG pathway avg00053
Organism: Anaerococcus vaginalis (Prokaryotes > Bacteria > other Bacillota > Anaerococcus)
The steps and any description are KEGG's general ones. This genome's genes are matched to them by orthology.
Class: Metabolism > Carbohydrate metabolism

## Ascorbate degradation, ascorbate => D-xylulose-5P (module M00550, complete in this genome)
Step 1: Ascorbate => L-Ascorbate 6-phosphate. Protein N(pi)-phospho-L-histidine + Ascorbate <=> Protein histidine + L-Ascorbate 6-phosphate (R07671, EC 2.7.1.194). Catalysed by ascorbate PTS system EIIA or EIIAB component: I6H45_06210; ascorbate PTS system EIIB component: I6H45_02240, I6H45_06200; ascorbate PTS system EIIC component: I6H45_02245, I6H45_06205.
Step 2: L-Ascorbate 6-phosphate => 3-Dehydro-L-gulonate 6-phosphate. L-Ascorbate 6-phosphate + H2O <=> 3-Dehydro-L-gulonate 6-phosphate (R07677, EC 3.1.1.-). Catalysed by L-ascorbate 6-phosphate lactonase: ulaG (I6H45_06215).
Step 3: 3-Dehydro-L-gulonate 6-phosphate => L-Xylulose 5-phosphate. 3-Dehydro-L-gulonate 6-phosphate + H+ <=> L-Xylulose 5-phosphate + CO2 (R07125, EC 4.1.1.85). Catalysed by 3-dehydro-L-gulonate-6-phosphate decarboxylase: I6H45_06185.
Step 4: L-Xylulose 5-phosphate => L-Ribulose 5-phosphate. L-Ribulose 5-phosphate <=> L-Xylulose 5-phosphate (R03244, EC 5.1.3.22). Catalysed by L-ribulose-5-phosphate 3-epimerase: I6H45_06190.
Step 5: L-Ribulose 5-phosphate <=> D-Xylulose 5-phosphate (R05850, EC 5.1.3.4). Catalysed by L-ribulose-5-phosphate 4-epimerase: I6H45_06195.

## UDP-GlcA/GalA biosynthesis, UDP-Glc => UDP-GlcA => UDP-GalA (module M00999, complete in this genome)
Step 1: UDP-glucose => UDP-glucuronate. UDP-glucose + H2O + 2 NAD+ <=> UDP-glucuronate + 2 NADH + 2 H+ (R00286, EC 1.1.1.22). Catalysed by UDPglucose 6-dehydrogenase: I6H45_08145.
Step 2: UDP-glucuronate <=> UDP-D-galacturonate (R01385, EC 5.1.3.6). Catalysed by UDP-glucuronate 4-epimerase: I6H45_08150.

## Further reactions
- D-Glucuronolactone <=> D-Glucarate. D-Glucuronolactone + NAD+ + 2 H2O <=> D-Glucarate + NADH + H+ (R02957, EC 1.2.1.3). Catalysed by aldehyde dehydrogenase (NAD+): I6H45_05590.
- 2,5-Dioxopentanoate <=> 2-Oxoglutarate. 2,5-Dioxopentanoate + NADP+ + H2O <=> 2-Oxoglutarate + NADPH + H+ (R00264, EC 1.2.1.3). Catalysed by aldehyde dehydrogenase (NAD+): I6H45_05590.

## Modules complete in this genome
- Ascorbate degradation, ascorbate => D-xylulose-5P (M00550)
- UDP-GlcA/GalA biosynthesis, UDP-Glc => UDP-GlcA => UDP-GalA (M00999)
